Organism: Rhizobium favelukesii. Proteins placed by automatic annotation (unreviewed entries).

Member: anhydro-N-acetylmuramic acid kinase (EC 2.7.1.170). Genes: anmK1 (LPU83_2332, W6RAY4)
  1,6-anhydro-N-acetyl-beta-muramate + ATP + H2O = N-acetyl-D-muramate 6-phosphate + ADP + H(+) [RHEA:24952]

Pathway: 1,6-anhydro-N-acetylmuramate degradation (amino-sugar metabolism) in Rhizobium favelukesii.
